Organism: Acer truncatum
Source: MapMan bin assignment (PLAZA 5.0)

Genes assigned to this bin (3):
- Atru.chr10.2269
- Atru.chr11.2664
- Atru.chr6.1987

MapMan bin: Protein biosynthesis > ribosome biogenesis > large ribosomal subunit (LSU) > LSU proteome > component RPL6
Identifier: 17.1.2.1.4
Parent bin: Protein biosynthesis > ribosome biogenesis > large ribosomal subunit (LSU) > LSU proteome
